Organism: Roseivirga misakiensis. Proteins placed by automatic annotation (unreviewed entries).

Member: dTDP-4-dehydrorhamnose 3,5-epimerase (EC 5.1.3.13). Genes: BFP71_03430 (A0A1E5T5U9)
  dTDP-4-dehydro-6-deoxy-alpha-D-glucose = dTDP-4-dehydro-beta-L-rhamnose [RHEA:16969]
Member: dTDP-4-dehydrorhamnose reductase (EC 1.1.1.133). Genes: BFP71_02910 (A0A1E5T5G9)
  dTDP-beta-L-rhamnose + NADP(+) = dTDP-4-dehydro-beta-L-rhamnose + NADPH + H(+) [RHEA:21796]

Pathway: dTDP-L-rhamnose biosynthesis (carbohydrate biosynthesis) in Roseivirga misakiensis.
